One subsystem of EMBL GEMs Desulfonatronum thioautotrophicum ASO4 1, a genome-scale metabolic model of Desulfonatronum thioautotrophicum ASO4 1: 56 reactions and 51 genes.
The model file names no subsystems; reactions are grouped by the subsystem or pathway that their identifiers have in BiGG, VMH, KEGG or MetaCyc, so a group may be only a fragment of its pathway.

1. Arabinose-5-phosphate isomerase, EC 5.3.1.13
   D-Ribulose 5-phosphate ⇌ D-Arabinose 5-phosphate  (cytosol)
   Genes: WP_045220641.1 or WP_084605186.1

2. Acetaldehyde:ferredoxin oxidoreductase
   Acetaldehyde + H2O + Ferredoxin (oxidized form 4:2) → Acetate + 3 H+ + Ferredoxin (reduced form 4:2)  (cytosol)
   Genes: WP_045218114.1

3. Butyraldehyde:ferredoxin oxidoreductase
   Butanal + H2O + Ferredoxin (oxidized form 4:2) ⇌ Butyrate (n-C4:0) + 3 H+ + Ferredoxin (reduced form 4:2)  (cytosol)
   Genes: WP_045218114.1

4. Pyruvate synthase
   2-Oxobutanoate + CoA + Ferredoxin (oxidized form 4:2) ⇌ CO2 + H+ + Propanoyl-CoA + Ferredoxin (reduced form 4:2)  (cytosol)
   Genes: WP_045218658.1 and WP_045218660.1 and WP_045218662.1 and WP_045218663.1

5. 4-methyl-2-oxopentaoate dehydrogenase (ferredoxin)
   4-Methyl-2-oxopentanoate + CoA + Ferredoxin (oxidized form 4:2) ⇌ CO2 + H+ + Isovaleryl-CoA + Ferredoxin (reduced form 4:2)  (cytosol)
   Genes: WP_045218658.1 and WP_045218660.1 and WP_045218662.1 and WP_045218663.1

6. 3-methyl-2-oxobutanoate dehydrogenase (ferredoxin)
   3-Methyl-2-oxobutanoate + CoA + Ferredoxin (oxidized form 4:2) ⇌ CO2 + H+ + Isobutyryl-CoA + Ferredoxin (reduced form 4:2)  (cytosol)
   Genes: WP_045218658.1 and WP_045218660.1 and WP_045218662.1 and WP_045218663.1

7. 3-methyl-2-oxopentanoate dehydrogenase (ferredoxin)
   (S)-3-Methyl-2-oxopentanoate + CoA + Ferredoxin (oxidized form 4:2) ⇌ CO2 + H+ + 2-Methylbutanoyl-CoA + Ferredoxin (reduced form 4:2)  (cytosol)
   Genes: WP_045218658.1 and WP_045218660.1 and WP_045218662.1 and WP_045218663.1

8. 3-oxoacid CoA-transferase (Succinyl-CoA: 3-methylbutanoate)
   Succinyl-CoA + 3-Methylbutanoic acid ⇌ Succinate + Isovaleryl-CoA  (cytosol)

9. Methylisocitrate lyase, EC 4.1.3.30
   Methylisocitrate ⇌ Pyruvate + Succinate  (cytosol)
   Genes: WP_045221198.1

10. 2-methylcitrate synthase, EC 2.3.3.5
   H2O + Oxaloacetate + Propanoyl-CoA → 2-Methylcitrate + CoA + H+  (cytosol)

11. 2-methylcitrate dehydratase, EC 4.2.1.79
   2-Methylcitrate → Cis-2-Methylaconitate + H2O  (cytosol)

12. 2-methylisocitrate dehydratase, EC 4.2.1.99
   Cis-2-Methylaconitate + H2O ⇌ Methylisocitrate  (cytosol)
   Genes: WP_045219104.1

13. Phosphate acetyltransferase, EC 2.3.1.8
   Phosphate + Propanoyl-CoA → CoA + Propanoyl phosphate  (cytosol)
   Genes: WP_045222707.1

14. Propionate kinase, EC 2.7.2.15
   ADP + Propanoyl phosphate ⇌ ATP + Propionate (n-C3:0)  (cytosol)
   Genes: WP_045222706.1

15. N-Acetylneuraminate lyase, EC 4.1.3.3
   N-Acetylneuraminate → N-Acetyl-D-mannosamine + Pyruvate  (cytosol)

16. Adenosine hydrolase, EC 3.2.2.8
   Adenosine + H2O → Adenine + D-Ribose  (cytosol)
   Genes: WP_045221535.1

17. Ribokinase, EC 2.7.1.15
   ATP + D-Ribose → ADP + H+ + Alpha-D-Ribose 5-phosphate  (cytosol)

18. Alcohol dehydrogenase (methanol), EC 1.1.1.244
   Methanol + NAD+ ⇌ Formaldehyde + H+ + NADH  (cytosol)
   Genes: WP_045218126.1

19. Alcohol dehydrogenase (glycerol), EC 1.1.1.72
   D-Glyceraldehyde + H+ + NADH ⇌ Glycerol + NAD+  (cytosol)
   Genes: WP_045218123.1 or WP_045221200.1

20. Alcohol dehydrogenase (butanol), EC 1.1.1, 1.1.1.-
   NAD+ + Butanol ⇌ Butanal + H+ + NADH  (cytosol)
   Genes: WP_045218123.1 or WP_045218126.1

21. L-fucose isomerase, EC 5.3.1.3
   D Arabinose ⇌ D-Ribulose  (cytosol)
   Genes: WP_045222580.1

22. 3,5-cyclic-nucleotide phosphodiesterase
   H2O + Cyclic diguanosine monophosphate → H+ + 5-Phosphoguanylyl(3->5)guanosine  (cytosol)
   Genes: WP_045218107.1 or WP_045218172.1 or WP_045220819.1 or WP_045221253.1 or WP_045221254.1 or WP_045221608.1 or WP_052813332.1 or WP_084604751.1

23. Cytidine hydrolase, EC 3.2.2.8
   Cytidine + H2O → Cytosine + D-Ribose  (cytosol)
   Genes: WP_045221535.1

24. 2,4-dihydroxyhept-2-ene-1,7-dioic acid aldolase, EC 4.1.2.52
   2,4-Dihydroxyhept-2-enedioate → Pyruvate + Succinic semialdehyde  (cytosol)

25. Beta-fructofuranosidase, EC 3.2.1.26
   H2O + Sucrose 6-phosphate → D-Fructose + D-Glucose 6-phosphate  (cytosol)

26. Hexokinase (D-fructose:ATP), EC 2.7.1.4
   ATP + D-Fructose → ADP + D-Fructose 6-phosphate + H+  (cytosol)

27. Phosphoglucomutase, EC 5.4.2.5
   D-Glucose 1-phosphate ⇌ D-Glucose 6-phosphate  (cytosol)
   Genes: WP_045222658.1 or WP_084604707.1

28. Glycerol-3-phosphate dehydrogenase (NADP), EC 1.1.1.94
   Glycerol 3-phosphate + NADP+ ⇌ Dihydroxyacetone phosphate + H+ + NADPH  (cytosol)
   Genes: WP_045219278.1

29. Alkaline phosphatase, EC 3.1.3.2
   Dihydroxyacetone phosphate + H2O → Dihydroxyacetone + Phosphate  (cytosol)
   Genes: WP_052813330.1

30. Tagatose-bisphosphate aldolase, EC 4.1.2.40
   D-Tagatose 1,6-biphosphate ⇌ Dihydroxyacetone phosphate + Glyceraldehyde 3-phosphate  (cytosol)

31. Galactitol-1-phosphate dehydrogenase, EC 1.1.1.251, 1.1.1.
   Galactitol 1-phosphate + NAD+ ⇌ H+ + NADH + D-Tagatose 6-phosphate  (cytosol)

32. Phosphofructokinase, EC 2.7.1.56
   ATP + D-Tagatose 6-phosphate → ADP + H+ + D-Tagatose 1,6-biphosphate  (cytosol)
   Genes: WP_045221919.1

33. Hydroxypyruvate reductase (NADH), EC 1.1.1.81
   H+ + Hydroxypyruvate + NADH → (R)-Glycerate + NAD+  (cytosol)
   Genes: WP_045221219.1 or WP_045222054.1

34. Tartronate semialdehyde reductase, EC 1.1.1.60
   2-Hydroxy-3-oxopropanoate + H+ + NADH ⇌ (R)-Glycerate + NAD+  (cytosol)
   Genes: WP_045218513.1

35. Phenylacetate-CoA ligase, EC 6.2.1.30
   ATP + CoA + Phenylacetic acid → AMP + Phenylacetyl-CoA + Diphosphate  (cytosol)
   Genes: WP_045222204.1 or WP_045222245.1 or WP_045222497.1 or WP_045222909.1 or WP_052812860.1

36. Phosphoglycolate phosphatase, EC 3.1.3.18
   2-Phosphoglycolate + H2O → Glycolate + Phosphate  (cytosol)
   Genes: WP_045222174.1 or WP_052812695.1 or WP_084605208.1

37. Glycolate oxidase
   Glycolate + Menaquinone 8 → Glyoxylate + Menaquinol 8  (cytosol)
   Genes: WP_045222708.1 and WP_045222709.1

38. Phosphomannomutase, EC 5.4.2.8
   D-Mannose 1-phosphate ⇌ D-Mannose 6-phosphate  (cytosol)
   Genes: WP_045222164.1

39. Propanal:ferredoxin oxidoreductase
   H2O + Propanal + Ferredoxin (oxidized form 4:2) → 3 H+ + Propionate (n-C3:0) + Ferredoxin (reduced form 4:2)  (cytosol)
   Genes: WP_045218114.1

40. Taurine dioxygenase, EC 1.14.11.17
   2-Oxoglutarate + O2 + Taurine → Aminoacetaldehyde + CO2 + H+ + Sulfite + Succinate  (cytosol)

41. Trehalose-6-phosphate hydrolase, EC 3.2.1.93
   H2O + Alpha,alpha'-Trehalose 6-phosphate → D-Glucose 6-phosphate + D-Glucose  (cytosol)
   Genes: WP_045221355.1

42. UDPglucose 4-epimerase, EC 5.1.3.2
   UDPglucose ⇌ UDPgalactose  (cytosol)
   Genes: WP_045218713.1 or WP_045221146.1 or WP_084604557.1

43. Uridine hydrolase, EC 3.2.2.3
   H2O + Uridine → D-Ribose + Uracil  (cytosol)
   Genes: WP_045221535.1

44. Amylomaltase (maltotriose), EC 2.4.1.25
   Maltose + Maltotriose → D-Glucose + Maltotetraose  (cytosol)
   Genes: WP_084605224.1

45. Amylomaltase (maltotetraose), EC 2.4.1.25
   Maltose + Maltotetraose → D-Glucose + Maltopentaose  (cytosol)
   Genes: WP_084605224.1

46. Amylomaltase (maltopentaose), EC 2.4.1.25
   Maltose + Maltopentaose → D-Glucose + Maltohexaose  (cytosol)
   Genes: WP_084605224.1

47. Amylomaltase (maltohexaose), EC 2.4.1.25
   Maltose + Maltohexaose → D-Glucose + Maltoheptaose  (cytosol)
   Genes: WP_084605224.1

48. Maltooligosyltrehalose synthase (maltoheptaose)
   Maltoheptaose → Maltopentaosyltrehalose  (cytosol)
   Genes: WP_045222109.1

49. Maltooligosyltrehalose trehalohydrolase (maltopentaosyltrehalose)
   H2O + Maltopentaosyltrehalose → Maltopentaose + Trehalose  (cytosol)
   Genes: WP_052812802.1

50. Maltooligosyltrehalose synthase (maltopentaose)
   Maltopentaose → Maltotriosyltrehalose  (cytosol)
   Genes: WP_045222109.1

51. Maltooligosyltrehalose trehalohydrolase (maltotriosyltrehalose)
   H2O + Maltotriosyltrehalose → Maltotriose + Trehalose  (cytosol)
   Genes: WP_052812802.1

52. Maltose trehalose isomerase, EC 5.4.99.16
   Trehalose ⇌ Maltose  (cytosol)
   Genes: WP_045223096.1

53. Maltooligosyltrehalose synthase (maltohexaose)
   Maltohexaose → Maltotetraosyltrehalose  (cytosol)
   Genes: WP_045222109.1

54. Maltooligosyltrehalose trehalohydrolase (maltotetraosyltrehalose)
   H2O + Maltotetraosyltrehalose → Maltotetraose + Trehalose  (cytosol)
   Genes: WP_052812802.1

55. Maltooligosyltrehalose synthase (maltotetraose)
   Maltotetraose → Maltosyltrehalose  (cytosol)
   Genes: WP_045222109.1

56. Maltooligosyltrehalose trehalohydrolase (maltosyltrehalose)
   H2O + Maltosyltrehalose → Maltose + Trehalose  (cytosol)
   Genes: WP_052812802.1

Genes: WP_045220641.1, WP_084605186.1, WP_045218114.1, WP_045221535.1, WP_045218126.1, WP_045218123.1, WP_045221200.1, WP_052813330.1, WP_084605224.1, WP_045222580.1, WP_045218107.1, WP_045218172.1, WP_045220819.1, WP_045221253.1, WP_045221254.1, WP_045221608.1, WP_052813332.1, WP_084604751.1, WP_045219278.1, WP_045222708.1, WP_045222709.1, WP_045221219.1, WP_045222054.1, WP_045221198.1, WP_045219104.1, WP_052812802.1, WP_045222109.1, WP_045223096.1, WP_045222204.1, WP_045222245.1, WP_045222497.1, WP_045222909.1, WP_052812860.1, WP_045221919.1, WP_045222174.1, WP_052812695.1, WP_084605208.1, WP_045222658.1, WP_084604707.1, WP_045222164.1, WP_045218658.1, WP_045218660.1, WP_045218662.1, WP_045218663.1, WP_045222706.1, WP_045222707.1, WP_045221355.1, WP_045218513.1, WP_045218713.1, WP_045221146.1, WP_084604557.1

Subsystem: Alternate Carbon Metabolism